A KEGG organism pathway
Organism: Cherax quadricarinatus (Australian red claw crayfish) (Eukaryotes > Animals > other Arthropods > Crustaceans)
Derived from the reference map by orthology, which does not show that the pathway is active here.

Reactions:
  Retinoate => all-trans-Retinoyl-beta-glucuronide. Retinoate + UDP-glucuronate <=> all-trans-Retinoyl-beta-glucuronide + UDP (R02902, EC 2.4.1.17). Catalysed by glucuronosyltransferase: 128687555, 128687643, 128689808, 128690506, 128690655, 128691070, 128696191, 128700465, 128701838, 128703104, 128703105, 128703106, 128703108, 128703110, 128703112, 128703120, 128703245, 128703246, 128704982, 128704983, 128705258, 128705781.
  Retinoate => all-trans-18-Hydroxyretinoic acid. Retinoate + [Reduced NADPH---hemoprotein reductase] + Oxygen <=> all-trans-18-Hydroxyretinoic acid + [Oxidized NADPH---hemoprotein reductase] + H2O (R08390, EC 1.14.14.1). Catalysed by cytochrome P450 family 3 subfamily A: 128685180, 128689823, 128696631, 128696632, 128696634, 128697048, 128703621, 128703650, 128703733, 128704862, 138854014.
  Retinoate => all-trans-5,6-Epoxyretinoic acid. Retinoate + NADPH + H+ + Oxygen <=> all-trans-5,6-Epoxyretinoic acid + NADP+ + H2O (R08391, EC 1.14.14.1). Catalysed by cytochrome P450 family 3 subfamily A: 128685180, 128689823, 128696631, 128696632, 128696634, 128697048, 128703621, 128703650, 128703733, 128704862, 138854014.
  Retinoate => all-trans-4-Hydroxyretinoic acid. Retinoate + [Reduced NADPH---hemoprotein reductase] + Oxygen <=> all-trans-4-Hydroxyretinoic acid + [Oxidized NADPH---hemoprotein reductase] + H2O (R08392, EC 1.14.14.1). Catalysed by cytochrome P450 family 3 subfamily A: 128685180, 128689823, 128696631, 128696632, 128696634, 128697048, 128703621, 128703650, 128703733, 128704862, 138854014.
  11-cis-Retinol => 11-cis-Retinyl palmitate. Palmitoyl-CoA + 11-cis-Retinol <=> CoA + 11-cis-Retinyl palmitate (R08381, EC 2.3.1.76). Catalysed by diacylglycerol O-acyltransferase 1: mdy (128698173).
  9-cis-Retinol <=> 9-cis-Retinal. 9-cis-Retinol + NADP+ <=> 9-cis-Retinal + NADPH + H+ (R08383, EC 1.1.1.-). Catalysed by dehydrogenase/reductase SDR family member 4: Dhrs4 (128702677); retinol dehydrogenase 12: 128686764, 128694205, 128700958.
  Retinol <=> Retinal. Retinol + NAD+ <=> Retinal + NADH + H+ (R02124, EC 1.1.1.1, 1.1.1.105). Catalysed by S-(hydroxymethyl)glutathione dehydrogenase / alcohol dehydrogenase: Fdh (128686783); all-trans-retinol dehydrogenase (NAD+): 128686350, 128687109, 128687120, 128689408.
  Retinol => Retinyl ester. Acyl-CoA + Retinol <=> CoA + Retinyl ester (R02366, EC 2.3.1.76). Catalysed by diacylglycerol O-acyltransferase 1: mdy.
  Retinol <=> Retinyl palmitate. Palmitoyl-CoA + Retinol <=> CoA + Retinyl palmitate (R02367, EC 2.3.1.76). Catalysed by diacylglycerol O-acyltransferase 1: mdy.
  Retinol <=> Retinal. Retinol + NADP+ <=> Retinal + NADPH + H+ (R08379, EC 1.1.1.300). Catalysed by dehydrogenase/reductase SDR family member 4: Dhrs4; retinol dehydrogenase 12: 128686764, 128694205, 128700958.

This pathway is Retinol metabolism - Cherax quadricarinatus (Australian red claw crayfish).
KEGG pathway cqd00830
Class: Metabolism > Metabolism of cofactors and vitamins
